XMP biosynthesis via de novo pathway in Lacticaseibacillus pantheris DSM 15945 = JCM 12539 = NBRC 106106

Class: Purine metabolism. Proteins placed by automatic annotation (unreviewed entries).

Sub-pathway: XMP from IMP
Step 1 of 1: IMP dehydrogenase (EC 1.1.1.205). Genes: guaB (FC50_GL002152, A0A0R1U301)
  IMP + NAD(+) + H2O = XMP + NADH + H(+) [RHEA:11708]
